Organism: Microbacterium oxydans. Proteins placed by automatic annotation (unreviewed entries).

Sub-pathway: NH(3) and pyruvate from L-alanine
Step 1 of 1: alanine dehydrogenase (EC 1.4.1.1). Genes: ald (RS83_01317, A0A0F0L983)
  L-alanine + NAD(+) + H2O = pyruvate + NH4(+) + NADH + H(+) [RHEA:18405]

Pathway: L-alanine degradation via dehydrogenase pathway (amino-acid degradation) in Microbacterium oxydans.
